Organism: Thorsellia anophelis DSM 18579. Proteins placed by automatic annotation (unreviewed entries).

Other members. Genes: SAMN02583745_02576 (A0A1I0F1G1)

Pathway: D-tagatose 6-phosphate degradation (carbohydrate metabolism) in Thorsellia anophelis DSM 18579.
